Pathway: Folate transport and metabolism - Kwoniella mangroviensis
KEGG pathway kmg04981
Organism: Kwoniella mangroviensis (Eukaryotes > Fungi > Basidiomycetes > Tremellomycetes)
Derived from the reference map by orthology, which does not show that the pathway is active here.
Class: Organismal Systems > Digestive system

## Genes
  I203_107077 (30161638): dihydrofolate reductase [K00287; EC 1.5.1.3]
  I203_104964 (30159905): methylenetetrahydrofolate dehydrogenase (NADP+) / methenyltetrahydrofolate cyclohydrolase / formyltetrahydrofolate synthetase [K00288; EC 1.5.1.5, 3.5.4.9, 6.3.4.3]
  I203_107056 (30161616): homocysteine S-methyltransferase [K00547; EC 2.1.1.10]
  I203_107142 (30161703): thymidylate synthase [K00560; EC 2.1.1.45]
  I203_107265 (30161825): glycine hydroxymethyltransferase [K00600; EC 2.1.2.1]
  I203_106470 (30167559): folylpolyglutamate synthase [K01930; EC 6.3.2.17]
  I203_105413 (30161042): 5-formyltetrahydrofolate cyclo-ligase [K01934; EC 6.3.3.2]
  I203_101577 (30165441): ATP-binding cassette, subfamily C (CFTR/MRP), member 1 [K05665; EC 7.6.2.3]
  I203_100803 (30166477): ATP-binding cassette, subfamily C (CFTR/MRP), member 1 [K05665; EC 7.6.2.3]
  I203_107719 (30162281): ATP-binding cassette, subfamily G (WHITE), member 2 [K05681]
  I203_102223 (30163233): ATP-binding cassette, subfamily G (WHITE), member 2 [K05681]
  I203_103755 (30163963): methylenetetrahydrofolate reductase (NADPH) [K25004; EC 1.5.1.53]
  I203_100747 (30166533): methylenetetrahydrofolate reductase (NADPH) [K25004; EC 1.5.1.53]
